L-proline biosynthesis in Paenibacillus protaetiae

Class: Amino-acid biosynthesis. Proteins placed by automatic annotation (unreviewed entries).

Sub-pathway: L-glutamate 5-semialdehyde from L-glutamate
Step 1 of 2: glutamate 5-kinase (EC 2.7.2.11). Genes: proB (ET464_06625, A0A4V0YFP1)
  L-glutamate + ATP = L-glutamyl 5-phosphate + ADP [RHEA:14877]
Step 2 of 2: glutamate-5-semialdehyde dehydrogenase (EC 1.2.1.41). Genes: proA (ET464_06630, A0A4P6EUG0)
  L-glutamate 5-semialdehyde + phosphate + NADP(+) = L-glutamyl 5-phosphate + NADPH + H(+) [RHEA:19541]

Sub-pathway: L-proline from L-glutamate 5-semialdehyde
Step 1 of 1: pyrroline-5-carboxylate reductase (EC 1.5.1.2). Genes: proC (ET464_08115, A0A4P6EXB2)
  L-proline + NAD(+) = (S)-1-pyrroline-5-carboxylate + NADH + 2 H(+) [RHEA:14105]
  L-proline + NADP(+) = (S)-1-pyrroline-5-carboxylate + NADPH + 2 H(+) [RHEA:14109]
Step 1 of 1: pyrroline-5-carboxylate reductase (EC 1.5.1.2). Genes: proC (ET464_06635, A0A4P6ETY5)
  L-proline + NADP(+) = (S)-1-pyrroline-5-carboxylate + NADPH + 2 H(+) [RHEA:14109]
  L-proline + NAD(+) = (S)-1-pyrroline-5-carboxylate + NADH + 2 H(+) [RHEA:14105]

Not placed at a step:
Other members. Genes: ET464_08745 (A0A4P6EVD6)
